Xylan degradation in Podospora anserina S mat+

Class: Glycan degradation. Proteins placed by automatic annotation (unreviewed entries).

Other members. Genes: B2A9I4, B2AAQ3, B2AC12, B2AF03, B2AMH4, B2B1K0, B2B3J5, A0A090CB68
